Pathway: Steroid degradation - Sphingomonas koreensis
KEGG pathway skr00984
Organism: Sphingomonas koreensis (Prokaryotes > Bacteria > Alphaproteobacteria > Sphingomonas)
Derived from the reference map by orthology, which does not show that the pathway is active here.
Class: Metabolism > Xenobiotics biodegradation and metabolism

[Reactions]
- 3-[(3aS,4S,5R,7aS)-5-Hydroxy-7a-methyl-1-oxooctahydro-1H-inden-4-yl]-3-oxopropanoyl-CoA => Acetyl-CoA + (3aS,4S,5R,7aS)-5-Hydroxy-7a-methyl-1-oxooctahydro-1H-indene-4-carboxyl-CoA. 3-[(3aS,4S,5R,7aS)-5-Hydroxy-7a-methyl-1-oxooctahydro-1H-inden-4-yl]-3-oxopropanoyl-CoA + CoA <=> (3aS,4S,5R,7aS)-5-Hydroxy-7a-methyl-1-oxooctahydro-1H-indene-4-carboxyl-CoA + Acetyl-CoA (R13479, EC 2.3.1.16). Catalysed by acetyl-CoA acyltransferase: BRX40_03490, BRX40_20065.
- 9-Carboxy-6-methyl-3,7-dioxononanoyl-CoA => Acetyl-CoA + 7-Carboxy-4-methyl-5-oxoheptanoyl-CoA. 9-Carboxy-6-methyl-3,7-dioxononanoyl-CoA + CoA <=> 7-Carboxy-4-methyl-5-oxoheptanoyl-CoA + Acetyl-CoA (R13483, EC 2.3.1.16). Catalysed by acetyl-CoA acyltransferase: BRX40_03490, BRX40_20065.
- (2E)-7-Carboxy-4-methyl-5-oxohept-2-enoyl-CoA => 7-Carboxy-3-hydroxy-4-methyl-5-oxoheptanoyl-CoA. (2E)-7-Carboxy-4-methyl-5-oxohept-2-enoyl-CoA + H2O <=> 7-Carboxy-3-hydroxy-4-methyl-5-oxoheptanoyl-CoA (R13485, EC 4.2.1.-). Catalysed by enoyl-CoA hydratase: BRX40_00520.
- (25R)-3-Oxocholest-4-en-26-oyl-CoA <=> (25S)-3-Oxocholest-4-en-26-oyl-CoA (R13462, EC 5.1.99.4). Catalysed by alpha-methylacyl-CoA racemase: BRX40_00175, BRX40_03055.
- 3,24-Dioxocholest-4-en-26-oyl-CoA => Propanoyl-CoA + 3-Oxochol-4-en-24-oyl-CoA. 3,24-Dioxocholest-4-en-26-oyl-CoA + CoA <=> 3-Oxochol-4-en-24-oyl-CoA + Propanoyl-CoA (R13467, EC 2.3.1.16). Catalysed by acetyl-CoA acyltransferase: BRX40_03490, BRX40_20065.
- 3,22-Dioxochol-4-en-24-oyl-CoA => Acetyl-CoA + 3-Oxopregnene-20-carboxyl-CoA. 3,22-Dioxochol-4-en-24-oyl-CoA + CoA <=> 3-Oxopregnene-20-carboxyl-CoA + Acetyl-CoA (R13471, EC 2.3.1.16). Catalysed by acetyl-CoA acyltransferase: BRX40_03490, BRX40_20065.
